MapMan bin: Protein biosynthesis > ribosome biogenesis > small ribosomal subunit (SSU) > SSU proteome > component RPS10
Species: Lactuca sativa
Database: MapMan bin assignment (PLAZA 5.0)
Identifier: 17.1.3.1.11
Parent bin: Protein biosynthesis > ribosome biogenesis > small ribosomal subunit (SSU) > SSU proteome

Genes assigned to this bin (3):
- Lsat_1_v5_gn_9_56641
- Lsat_1_v5_gn_2_131381
- Lsat_1_v5_gn_8_6540
